Pentose and glucuronate interconversions in Staphylococcus xylosus DMB3 Bh1
Subsystem of AGORA2 Staphylococcus xylosus DMB3 Bh1, a genome-scale metabolic model of Staphylococcus xylosus DMB3 Bh1, version 2.01. It holds 11 reactions and 17 genes.

- L-arabinitol + NADP+ <-> L-arabinose + H+ + NADPH in the cytosol. L-arabinitol:NADP oxidoreductase (EC 1.1.1.21), encoded by g.245259.CDS.2201 or g.245259.CDS.1380 or g.245259.CDS.1921 or g.245259.CDS.1352.
- L-arabinose <-> L-Ribulose in the cytosol. L-arabinose isomerase (EC 5.3.1.4), encoded by g.245259.CDS.103 or g.245259.CDS.57.
- D-ribose <-> D-ribulose in the cytosol. D ribose aldose ketose isomerase, encoded by g.245259.CDS.1621.
- D-glucuronate <-> D-Fructuronate in the cytosol. glucuronate isomerase (D-glucuronate) (EC 5.3.1.12), encoded by g.245259.CDS.2470 or g.245259.CDS.956.
- D-Mannonate + NAD+ <-> D-Fructuronate + H+ + NADH in the cytosol. Mannonate oxidoreductase (EC 1.1.1.57), encoded by g.245259.CDS.2375.
- D-Galacturonate <-> D-Tagaturonate in the cytosol. glucuronate isomerase (D-galacturonate) (EC 5.3.1.12), encoded by g.245259.CDS.956 or g.245259.CDS.2470.
- D-Mannonate -> 2-Dehydro-3-deoxy-D-gluconate + H2O in the cytosol. D-mannonate hydrolyase (EC 4.2.1.8), encoded by g.245259.CDS.83 or g.245259.CDS.2035.
- 2-Dehydro-3-deoxy-D-gluconate + ATP -> 2-Dehydro-3-deoxy-D-gluconate 6-phosphate + ADP + H+ in the cytosol. 2-dehydro-3-deoxygluconokinase (EC 2.7.1.178, 2.7.1.45), encoded by g.245259.CDS.2395.
- L-Ribulose 5-phosphate <-> L-Xylulose 5-phosphate in the cytosol. L-ribulose-5-phosphate 3-epimerase (EC 5.1.3.22, 5.-.-.-), encoded by g.245259.CDS.657.
- L-Ribulose 5-phosphate <-> D-xylulose 5-phosphate(2-) in the cytosol. L-ribulose-phosphate 4-epimerase (EC 5.1.3.4), encoded by g.245259.CDS.222.
- aldehydo-D-xylose <-> D-xylulose in the cytosol. xylose isomerase (EC 5.3.1.5), encoded by g.245259.CDS.577 or g.245259.CDS.1677.